MapMan bin: Protein biosynthesis > ribosome biogenesis > large ribosomal subunit (LSU) > LSU proteome > component RPL40
Species: Eucalyptus grandis
Database: MapMan bin assignment (PLAZA 5.0)
Identifier: 17.1.2.1.43
Parent bin: Protein biosynthesis > ribosome biogenesis > large ribosomal subunit (LSU) > LSU proteome

Genes assigned to this bin (1):
- LOC104425627 (ubiquitin-60S ribosomal protein L40)
